One subsystem of EMBL GEMs Bordetella trematum H044680328, a genome-scale metabolic model of Bordetella trematum H044680328: 168 reactions and 125 genes (part 1 of 2).
The model file names no subsystems; reactions are grouped by the subsystem or pathway that their identifiers have in BiGG, VMH, KEGG or MetaCyc, so a group may be only a fragment of its pathway.

1. 2-Acyl-sn-glycero-3-phosphatidate (n-C12:0) transporter via facilitated diffusion (periplasm)
   2-dodecanoyl-sn-glycerol 3-phosphate [periplasm] -> 2-dodecanoyl-sn-glycerol 3-phosphate [cytosol]
   Genes: lplT

2. 2-Acyl-sn-glycero-3-phosphatidate (n-C14:0) transporter via facilitated diffusion (periplasm)
   2-tetradecanoyl-sn-glycerol 3-phosphate [periplasm] -> 2-tetradecanoyl-sn-glycerol 3-phosphate [cytosol]
   Genes: lplT

3. 2-Acyl-sn-glycero-3-phosphatidate (n-C14:1) transporter via facilitated diffusion (periplasm)
   2-tetradec-7-enoyl-sn-glycerol 3-phosphate [periplasm] -> 2-tetradec-7-enoyl-sn-glycerol 3-phosphate [cytosol]
   Genes: lplT

4. 2-Acyl-sn-glycero-3-phosphatidate (n-C16:0) transporter via facilitated diffusion (periplasm)
   2-hexadecanoyl-sn-glycerol 3-phosphate [periplasm] -> 2-hexadecanoyl-sn-glycerol 3-phosphate [cytosol]
   Genes: lplT

5. 2-Acyl-sn-glycero-3-phosphatidate (n-C16:1) transporter via facilitated diffusion (periplasm)
   2-hexadec-9-enoyl-sn-glycerol 3-phosphate [periplasm] -> 2-hexadec-9-enoyl-sn-glycerol 3-phosphate [cytosol]
   Genes: lplT

6. 2-Acyl-sn-glycero-3-phosphatidate (n-C18:0) transporter via facilitated diffusion (periplasm)
   2-octadecanoyl-sn-glycerol 3-phosphate [periplasm] -> 2-octadecanoyl-sn-glycerol 3-phosphate [cytosol]
   Genes: lplT

7. 2-Acyl-sn-glycero-3-phosphatidate (n-C18:1) transporter via facilitated diffusion (periplasm)
   2-octadec-11-enoyl-sn-glycerol 3-phosphate [periplasm] -> 2-octadec-11-enoyl-sn-glycerol 3-phosphate [cytosol]
   Genes: lplT

8. 2-Acyl-sn-glycero-3-phosphoethanolamine (n-C12:0) transporter via facilitated diffusion (periplasm)
   2-Acyl-sn-glycero-3-phosphoethanolamine (n-C12:0) [periplasm] -> 2-Acyl-sn-glycero-3-phosphoethanolamine (n-C12:0) [cytosol]
   Genes: lplT

9. 2-Acyl-sn-glycero-3-phosphoethanolamine (n-C14:0) transporter via facilitated diffusion (periplasm)
   2-Acyl-sn-glycero-3-phosphoethanolamine (n-C14:0) [periplasm] -> 2-Acyl-sn-glycero-3-phosphoethanolamine (n-C14:0) [cytosol]
   Genes: lplT

10. 2-Acyl-sn-glycero-3-phosphoethanolamine (n-C14:1) transporter via facilitated diffusion (periplasm)
   2-Acyl-sn-glycero-3-phosphoethanolamine (n-C14:1) [periplasm] -> 2-Acyl-sn-glycero-3-phosphoethanolamine (n-C14:1) [cytosol]
   Genes: lplT

11. 2-Acyl-sn-glycero-3-phosphoethanolamine (n-C16:0) transporter via facilitated diffusion (periplasm)
   2-Acyl-sn-glycero-3-phosphoethanolamine (n-C16:0) [periplasm] -> 2-Acyl-sn-glycero-3-phosphoethanolamine (n-C16:0) [cytosol]
   Genes: lplT

12. 2-Acyl-sn-glycero-3-phosphoethanolamine (n-C16:1) transporter via facilitated diffusion (periplasm)
   2-Acyl-sn-glycero-3-phosphoethanolamine (n-C16:1) [periplasm] -> 2-Acyl-sn-glycero-3-phosphoethanolamine (n-C16:1) [cytosol]
   Genes: lplT

13. 2-Acyl-sn-glycero-3-phosphoethanolamine (n-C18:0) transporter via facilitated diffusion (periplasm)
   2-Acyl-sn-glycero-3-phosphoethanolamine (n-C18:0) [periplasm] -> 2-Acyl-sn-glycero-3-phosphoethanolamine (n-C18:0) [cytosol]
   Genes: lplT

14. 2-Acyl-sn-glycero-3-phosphoethanolamine (n-C18:1) transporter via facilitated diffusion (periplasm)
   2-Acyl-sn-glycero-3-phosphoethanolamine (n-C18:1) [periplasm] -> 2-Acyl-sn-glycero-3-phosphoethanolamine (n-C18:1) [cytosol]
   Genes: lplT

15. 2-Acyl-sn-glycero-3-phosphoglycerol (n-C12:0) transporter via facilitated diffusion (periplasm)
   2-Acyl-sn-glycero-3-phosphoglycerol (n-C12:0) [periplasm] -> 2-Acyl-sn-glycero-3-phosphoglycerol (n-C12:0) [cytosol]
   Genes: lplT

16. 2-Acyl-sn-glycero-3-phosphoglycerol (n-C14:0) transporter via facilitated diffusion (periplasm)
   2-Acyl-sn-glycero-3-phosphoglycerol (n-C14:0) [periplasm] -> 2-Acyl-sn-glycero-3-phosphoglycerol (n-C14:0) [cytosol]
   Genes: lplT

17. 2-Acyl-sn-glycero-3-phosphoglycerol (n-C14:1) transporter via facilitated diffusion (periplasm)
   2-Acyl-sn-glycero-3-phosphoglycerol (n-C14:1) [periplasm] -> 2-Acyl-sn-glycero-3-phosphoglycerol (n-C14:1) [cytosol]
   Genes: lplT

18. 2-Acyl-sn-glycero-3-phosphoglycerol (n-C16:0) transporter via facilitated diffusion (periplasm)
   2-Acyl-sn-glycero-3-phosphoglycerol (n-C16:0) [periplasm] -> 2-Acyl-sn-glycero-3-phosphoglycerol (n-C16:0) [cytosol]
   Genes: lplT

19. 2-Acyl-sn-glycero-3-phosphoglycerol (n-C16:1) transporter via facilitated diffusion (periplasm)
   2-Acyl-sn-glycero-3-phosphoglycerol (n-C16:1) [periplasm] -> 2-Acyl-sn-glycero-3-phosphoglycerol (n-C16:1) [cytosol]
   Genes: lplT

20. 2-Acyl-sn-glycero-3-phosphoglycerol (n-C18:0) transporter via facilitated diffusion (periplasm)
   2-Acyl-sn-glycero-3-phosphoglycerol (n-C18:0) [periplasm] -> 2-Acyl-sn-glycero-3-phosphoglycerol (n-C18:0) [cytosol]
   Genes: lplT

21. 2-Acyl-sn-glycero-3-phosphoglycerol (n-C18:1) transporter via facilitated diffusion (periplasm)
   2-Acyl-sn-glycero-3-phosphoglycerol (n-C18:1) [periplasm] -> 2-Acyl-sn-glycero-3-phosphoglycerol (n-C18:1) [cytosol]
   Genes: lplT

22. 2DHGLCNkt tpp
   H+ [periplasm] + 2-Dehydro-D-gluconate [periplasm] -> H+ [cytosol] + 2-Dehydro-D-gluconate [cytosol]

23. 4 hydroxyphenylacetate transport in via proton symport periplasm
   H+ [periplasm] + 4-Hydroxyphenylacetate [periplasm] -> H+ [cytosol] + 4-Hydroxyphenylacetate [cytosol]
   Genes: DY259_RS11605 or DY259_RS04600 or DY259_RS03675

24. Acetoacetate transport via proton symport  (periplasm)
   Acetoacetate [periplasm] + H+ [periplasm] <-> Acetoacetate [cytosol] + H+ [cytosol]
   Genes: DY259_RS19030

25. Acetate reversible transport via proton symport (periplasm)
   Acetate [periplasm] + H+ [periplasm] <-> Acetate [cytosol] + H+ [cytosol]
   Genes: DY259_RS04780 or DY259_RS15795

26. Na+/Acetate symport (periplasm)
   Acetate [periplasm] + Sodium [periplasm] <-> Acetate [cytosol] + Sodium [cytosol]
   Genes: DY259_RS04780

27. Adenine transport via proton symport (reversible) (periplasm)
   Adenine [periplasm] + H+ [periplasm] <-> Adenine [cytosol] + H+ [cytosol]
   Genes: DY259_RS18610 or DY259_RS09365

28. 2-oxoglutarate reversible transport via symport (periplasm)
   2-Oxoglutarate [periplasm] + H+ [periplasm] <-> 2-Oxoglutarate [cytosol] + H+ [cytosol]
   Genes: DY259_RS07010 or DY259_RS18525

29. L-alanine transport via ABC system (periplasm)
   ATP [cytosol] + H2O [cytosol] + L-Alanine [periplasm] -> ADP [cytosol] + L-Alanine [cytosol] + H+ [cytosol] + Phosphate [cytosol]
   Genes: DY259_RS10870 and livG and DY259_RS10880 and livH and DY259_RS10925

30. D-alanyl-D-alanine (DalaDala) transport via ABC system (periplasm)
   ATP [cytosol] + H2O [cytosol] + D-Alanyl-D-alanine [periplasm] -> ADP [cytosol] + D-Alanyl-D-alanine [cytosol] + H+ [cytosol] + Phosphate [cytosol]
   Genes: (DY259_RS16575 and DY259_RS01370 and DY259_RS09425 and DY259_RS09430 and DY259_RS10670) or (DY259_RS01370 and DY259_RS09430 and DY259_RS11675 and DY259_RS10670 and DY259_RS13600) or (DY259_RS09425 and DY259_RS09430 and DY259_RS13080 and DY259_RS10670 and DY259_RS13600) or (DY259_RS09430 and DY259_RS03170 and DY259_RS14545 and DY259_RS14555 and DY259_RS16680) or (DY259_RS09430 and DY259_RS14545 and DY259_RS14555 and uvrA and DY259_RS16680) or (DY259_RS09430 and DY259_RS14545 and DY259_RS14555 and DY259_RS16680 and DY259_RS12400)

31. Arsenite efflux via ATP hydrolysis (periplasm), EC 3.6.3.16
   Arsenite [cytosol] + ATP [cytosol] + H2O [cytosol] -> ADP [cytosol] + H+ [cytosol] + Phosphate [cytosol] + Arsenite [periplasm]
   Genes: DY259_RS10645

32. Arsenate reversible transport via symport (periplasm)
   H+ [periplasm] + Arsenate [periplasm] <-> Arsenate [cytosol] + H+ [cytosol]

33. L-aspartate transport via ABC system (periplasm), EC 3.6.3.21
   ATP [cytosol] + H2O [cytosol] + L-Aspartate [periplasm] -> ADP [cytosol] + L-Aspartate [cytosol] + H+ [cytosol] + Phosphate [cytosol]
   Genes: (DY259_RS19160 and DY259_RS19165 and DY259_RS19170 and DY259_RS19175) or (DY259_RS01960 and DY259_RS01965 and DY259_RS01970 and DY259_RS01975)

34. Aspartate transport via proton symport (2 H) (periplasm)
   L-Aspartate [periplasm] + 2 H+ [periplasm] -> L-Aspartate [cytosol] + 2 H+ [cytosol]
   Genes: DY259_RS15795

35. L-aspartate transport in via proton symport (periplasm)
   L-Aspartate [periplasm] + H+ [periplasm] -> L-Aspartate [cytosol] + H+ [cytosol]
   Genes: DY259_RS15795

36. Butanol transport via proton symport (periplasm)
   H+ [periplasm] + Butanol [periplasm] <-> H+ [cytosol] + Butanol [cytosol]

37. Butyrate transport via proton symport, reversible (periplasm)
   Butyrate (n-C4:0) [periplasm] + H+ [periplasm] <-> Butyrate (n-C4:0) [cytosol] + H+ [cytosol]
   Genes: DY259_RS19030 or DY259_RS04780

38. Butyrate transport via sodium symport (periplasm)
   Butyrate (n-C4:0) [periplasm] + Sodium [periplasm] -> Butyrate (n-C4:0) [cytosol] + Sodium [cytosol]
   Genes: DY259_RS04780

39. Benzoate transport in via proton symport (periplasm)
   H+ [periplasm] + Benzoate [periplasm] -> H+ [cytosol] + Benzoate [cytosol]
   Genes: DY259_RS15795 or DY259_RS14295

40. L-Cysteinylglycine (Cys-Gly) transport via ABC system (periplasm)
   ATP [cytosol] + H2O [cytosol] + Cys-Gly [periplasm] -> ADP [cytosol] + Cys-Gly [cytosol] + H+ [cytosol] + Phosphate [cytosol]
   Genes: (DY259_RS16575 and DY259_RS01370 and DY259_RS09425 and DY259_RS09430 and DY259_RS10670) or (DY259_RS01370 and DY259_RS09430 and DY259_RS11675 and DY259_RS10670 and DY259_RS13600) or (DY259_RS09425 and DY259_RS09430 and DY259_RS13080 and DY259_RS10670 and DY259_RS13600)

41. Choline transport via proton symport (periplasm)
   Choline [periplasm] + H+ [periplasm] -> Choline [cytosol] + H+ [cytosol]
   Genes: betT

42. CO2 transporter via diffusion (periplasm)
   CO2 [periplasm] <-> CO2 [cytosol]
   Genes: none (spontaneous)

43. L-carnitine outward transport (H+ antiport)
   L-Carnitine [periplasm] + H+ [periplasm] <-> L-Carnitine [cytosol] + H+ [cytosol]
   Genes: proP

44. Crotonobetaine transport via ABC system (periplasm)
   ATP [cytosol] + H2O [cytosol] + Crotonobetaine [periplasm] -> ADP [cytosol] + Crotonobetaine [cytosol] + H+ [cytosol] + Phosphate [cytosol]

45. Cronobetaine outward transport (H+ antiport)
   Crotonobetaine [periplasm] + H+ [periplasm] <-> Crotonobetaine [cytosol] + H+ [cytosol]
   Genes: proP

46. Copper transport via ABC system (periplasm), EC 3.6.3.4
   ATP [cytosol] + H2O [cytosol] + Cu2+ [periplasm] -> ADP [cytosol] + Cu2+ [cytosol] + H+ [cytosol] + Phosphate [cytosol]
   Genes: DY259_RS05370

47. D-alanine transport in via proton symport (periplasm)
   D-Alanine [periplasm] + H+ [periplasm] -> D-Alanine [cytosol] + H+ [cytosol]

48. Ethanol reversible transport via diffusion (periplasm)
   Ethanol [periplasm] <-> Ethanol [cytosol]
   Genes: none (spontaneous)

49. Fatty-acid--CoA ligase (isobutanoate transport via vectoral Co-A coupling)
   ATP [cytosol] + Coenzyme A [cytosol] + H+ [periplasm] + Isobutyrate [periplasm] -> AMP [cytosol] + H+ [cytosol] + Diphosphate [cytosol] + Isobutyryl-CoA [cytosol]

50. Iron (II) transport via ABC system (GTP) (periplasm)
   GTP [cytosol] + H2O [cytosol] + Fe2+ [periplasm] -> Fe2+ [cytosol] + GDP [cytosol] + H+ [cytosol] + Phosphate [cytosol]
   Genes: era

51. Iron (III) transport via ABC system (GTP) (periplasm)
   GTP [cytosol] + H2O [cytosol] + Fe3+ [periplasm] -> Fe3+ [cytosol] + GDP [cytosol] + H+ [cytosol] + Phosphate [cytosol]
   Genes: era

52. Enterochelin transport2 via ABC system periplasm
   ATP [cytosol] + Enterochelin [cytosol] + H2O [cytosol] -> ADP [cytosol] + H+ [cytosol] + Phosphate [cytosol] + Enterochelin [periplasm]
   Genes: DY259_RS05705

53. Enterochelin transport (secretion)
   Enterochelin [cytosol] + H+ [periplasm] -> H+ [cytosol] + Enterochelin [periplasm]
   Genes: DY259_RS18660

54. Fumarate transport via proton symport (2 H) (periplasm)
   Fumarate [periplasm] + 2 H+ [periplasm] -> Fumarate [cytosol] + 2 H+ [cytosol]
   Genes: DY259_RS15795

55. Sn-glycerol-3-phosphocholine transport via ABC system (periplasm)
   ATP [cytosol] + H2O [cytosol] + Sn-Glycero-3-phosphocholine [periplasm] -> ADP [cytosol] + Sn-Glycero-3-phosphocholine [cytosol] + H+ [cytosol] + Phosphate [cytosol]
   Genes: ugpA and DY259_RS10920 and ugpE and ugpB

56. Sn-glycerol-3-phosphoethanolamine transport via ABC system (periplasm)
   ATP [cytosol] + H2O [cytosol] + Sn-Glycero-3-phosphoethanolamine [periplasm] -> ADP [cytosol] + Sn-Glycero-3-phosphoethanolamine [cytosol] + H+ [cytosol] + Phosphate [cytosol]
   Genes: ugpA and DY259_RS10920 and ugpE and ugpB

57. Sn-glycerol-3-phosphoglycerol transport via ABC system (periplasm)
   ATP [cytosol] + H2O [cytosol] + Glycerophosphoglycerol [periplasm] -> ADP [cytosol] + Glycerophosphoglycerol [cytosol] + H+ [cytosol] + Phosphate [cytosol]
   Genes: ugpA and DY259_RS10920 and ugpE and ugpB

58. Sn-glycerol-3-phosphoethanolamine transport via ABC system (periplasm)
   ATP [cytosol] + H2O [cytosol] + Sn-Glycero-3-phospho-1-inositol [periplasm] -> ADP [cytosol] + Sn-Glycero-3-phospho-1-inositol [cytosol] + H+ [cytosol] + Phosphate [cytosol]
   Genes: ugpA and DY259_RS10920 and ugpE and ugpB

59. Sn-glycerol-3-phosphoserine transport via ABC system (periplasm)
   ATP [cytosol] + H2O [cytosol] + Glycerophosphoserine [periplasm] -> ADP [cytosol] + Glycerophosphoserine [cytosol] + H+ [cytosol] + Phosphate [cytosol]
   Genes: ugpA and DY259_RS10920 and ugpE and ugpB

60. D-galacturonate transport via proton symport, reversible (periplasm)
   D-Galacturonate [periplasm] + H+ [periplasm] <-> D-Galacturonate [cytosol] + H+ [cytosol]
   Genes: DY259_RS16635

61. D-gluconate transport via proton symport, reversible (periplasm)
   D-Gluconate [periplasm] + H+ [periplasm] <-> D-Gluconate [cytosol] + H+ [cytosol]

62. D-glucuronate transport via proton symport, reversible (periplasm)
   D-Glucuronate [periplasm] + H+ [periplasm] <-> D-Glucuronate [cytosol] + H+ [cytosol]
   Genes: DY259_RS16635

63. L-glutamine transport via ABC system (periplasm), EC 3.6.3.21
   ATP [cytosol] + H2O [cytosol] + L-Glutamine [periplasm] -> ADP [cytosol] + L-Glutamine [cytosol] + H+ [cytosol] + Phosphate [cytosol]
   Genes: (DY259_RS00145 and DY259_RS10750) or (ehuD and DY259_RS00145 and DY259_RS00155) or (ehuD and DY259_RS00145 and DY259_RS10755)

64. L-glutamate transport via ABC system (periplasm), EC 3.6.3.21
   ATP [cytosol] + H2O [cytosol] + L-Glutamate [periplasm] -> ADP [cytosol] + L-Glutamate [cytosol] + H+ [cytosol] + Phosphate [cytosol]
   Genes: (DY259_RS19160 and DY259_RS19165 and DY259_RS19170 and DY259_RS19175) or (DY259_RS01960 and DY259_RS01965 and DY259_RS01970 and DY259_RS01975)

65. 4-aminobutyrate/glutamate antiport (periplasm)
   4-Aminobutanoate [cytosol] + L-Glutamate [periplasm] <-> L-Glutamate [cytosol] + 4-Aminobutanoate [periplasm]

66. 4-aminobutyrate transport in via proton symport (periplasm)
   4-Aminobutanoate [periplasm] + H+ [periplasm] -> 4-Aminobutanoate [cytosol] + H+ [cytosol]
   Genes: DY259_RS17630 or WP_081695070.1

67. L-glutamate transport via proton symport, reversible (periplasm)
   L-Glutamate [periplasm] + H+ [periplasm] <-> L-Glutamate [cytosol] + H+ [cytosol]
   Genes: DY259_RS15795

68. Na+/glutamate symport (periplasm)
   L-Glutamate [periplasm] + Sodium [periplasm] -> L-Glutamate [cytosol] + Sodium [cytosol]
   Genes: gltS

69. Glycine betaine transport via proton symport (periplasm)
   Glycine betaine [periplasm] + H+ [periplasm] -> Glycine betaine [cytosol] + H+ [cytosol]
   Genes: proP

70. Sn-Glycerol 2-phosphate transport via ABC system (periplasm)
   ATP [cytosol] + H2O [cytosol] + Glycerol 2-phosphate [periplasm] -> ADP [cytosol] + Glycerol 2-phosphate [cytosol] + H+ [cytosol] + Phosphate [cytosol]
   Genes: ugpA and DY259_RS10920 and ugpE and ugpB

71. Sn-Glycerol 3-phosphate transport via ABC system (periplasm), EC 3.6.3.20
   ATP [cytosol] + H2O [cytosol] + Glycerol 3-phosphate [periplasm] -> ADP [cytosol] + Glycerol 3-phosphate [cytosol] + H+ [cytosol] + Phosphate [cytosol]
   Genes: ugpA and DY259_RS10920 and ugpE and ugpB

72. Glycerol transport via channel (periplasm)
   Glycerol [cytosol] <-> Glycerol [periplasm]
   Genes: none (spontaneous)

73. Guanine transport in via proton symport (periplasm)
   Guanine [periplasm] + H+ [periplasm] -> Guanine [cytosol] + H+ [cytosol]
   Genes: DY259_RS18610

74. H2O transport via diffusion (periplasm)
   H2O [periplasm] <-> H2O [cytosol]
   Genes: none (spontaneous)

75. Hydrogen transport diffusion (periplasm)
   H2 [periplasm] <-> H2 [cytosol]
   Genes: none (spontaneous)

76. Hexanoate transport via proton symport, reversible (periplasm)
   H+ [periplasm] + Hexanoate (n-C6:0) [periplasm] <-> H+ [cytosol] + Hexanoate (n-C6:0) [cytosol]
   Genes: DY259_RS19030

77. L-histidine transport via ABC system (periplasm), EC 3.6.3.21
   ATP [cytosol] + H2O [cytosol] + L-Histidine [periplasm] -> ADP [cytosol] + H+ [cytosol] + L-Histidine [cytosol] + Phosphate [cytosol]
   Genes: (DY259_RS00145 and DY259_RS10750) or (DY259_RS01960 and DY259_RS01965 and DY259_RS01970 and DY259_RS01975)

78. L-homoserineserine efflux via proton symport
   L-Homoserine [cytosol] + H+ [periplasm] -> H+ [cytosol] + L-Homoserine [periplasm]
   Genes: DY259_RS00400 or DY259_RS04580 or WP_033535405.1

79. 3-(3-hydroxyphenyl)propionate transport via proton symport, reversible (periplasm)
   3-(3-hydroxy-phenyl)propionate [periplasm] + H+ [periplasm] <-> 3-(3-hydroxy-phenyl)propionate [cytosol] + H+ [cytosol]
   Genes: WP_063492658.1

80. ICITt kt
   H+ [periplasm] + Isocitrate [periplasm] <-> H+ [cytosol] + Isocitrate [cytosol]
   Genes: DY259_RS10505

81. L-isoleucine transport via ABC system (periplasm)
   ATP [cytosol] + H2O [cytosol] + L-Isoleucine [periplasm] -> ADP [cytosol] + H+ [cytosol] + L-Isoleucine [cytosol] + Phosphate [cytosol]
   Genes: (DY259_RS01960 and DY259_RS01965 and DY259_RS01970 and DY259_RS01975) or (WP_025512888.1 and DY259_RS10995 and DY259_RS14240 and DY259_RS14255 and DY259_RS16745) or (DY259_RS10870 and livG and DY259_RS10880 and livH and DY259_RS10925) or (DY259_RS10870 and livG and DY259_RS10880 and livH and DY259_RS11010)

82. KDO(2)-lipid IV A transport via ABC system (periplasm)
   ATP [cytosol] + H2O [cytosol] + KDO(2)-lipid IV(A) [cytosol] -> ADP [cytosol] + H+ [cytosol] + Phosphate [cytosol] + KDO(2)-lipid IV(A) [periplasm]
   Genes: DY259_RS13330 or WP_033534404.1

83. L-leucine transport via ABC system (periplasm)
   ATP [cytosol] + H2O [cytosol] + L-Leucine [periplasm] -> ADP [cytosol] + H+ [cytosol] + L-Leucine [cytosol] + Phosphate [cytosol]
   Genes: (DY259_RS01960 and DY259_RS01965 and DY259_RS01970 and DY259_RS01975) or (DY259_RS10870 and livG and DY259_RS10880 and livH) or (WP_025512888.1 and DY259_RS10995 and DY259_RS14240 and DY259_RS14255 and DY259_RS16745) or (DY259_RS10870 and livG and DY259_RS10880 and livH and DY259_RS10890) or (DY259_RS10870 and livG and DY259_RS10880 and livH and DY259_RS10925) or (DY259_RS10870 and livG and DY259_RS10880 and livH and DY259_RS11010)

84. D-Malate transport via proton symport (2 H) (periplasm)
   2 H+ [periplasm] + D-Malate [periplasm] -> 2 H+ [cytosol] + D-Malate [cytosol]
   Genes: DY259_RS15795

85. Malate transport via proton symport (2 H) (periplasm)
   2 H+ [periplasm] + L-Malate [periplasm] -> 2 H+ [cytosol] + L-Malate [cytosol]
   Genes: DY259_RS15795

86. Methanol reversible transport via diffusion (periplasm)
   Methanol [periplasm] <-> Methanol [cytosol]
   Genes: none (spontaneous)

87. L-methionine transport via ABC system (periplasm)
   ATP [cytosol] + H2O [cytosol] + L-Methionine [periplasm] -> ADP [cytosol] + H+ [cytosol] + L-Methionine [cytosol] + Phosphate [cytosol]
   Genes: (DY259_RS03355 and DY259_RS13735) or (DY259_RS10540 and DY259_RS03355 and DY259_RS13735) or (DY259_RS03360 and DY259_RS03355 and DY259_RS13735) or (DY259_RS01960 and DY259_RS01965 and DY259_RS01970 and DY259_RS01975)

88. Nitrate transport in via proton symport (periplasm)
   H+ [periplasm] + Nitrate [periplasm] -> H+ [cytosol] + Nitrate [cytosol]
   Genes: DY259_RS20160

89. Oxaloacetate transport via proton symport 2 H  periplasm
   2 H+ [periplasm] + Oxaloacetate [periplasm] -> 2 H+ [cytosol] + Oxaloacetate [cytosol]
   Genes: DY259_RS15795 or WP_033535405.1

Subsystem: Transport, Inner Membrane